Phenylacetate degradation in Neptunomonas japonica JAMM 1380

Class: Aromatic compound metabolism. Proteins placed by automatic annotation (unreviewed entries).

Member: phenylacetate--CoA ligase (EC 6.2.1.30). Genes: NEJAP_1744 (A0A7R6SVR0)
  2-phenylacetate + ATP + CoA = phenylacetyl-CoA + AMP + diphosphate [RHEA:20956]
